D-glycero-D-manno-heptose 7-phosphate biosynthesis in Photorhabdus asymbiotica subsp. asymbiotica ATCC 43949

Class: Carbohydrate biosynthesis. Proteins placed by automatic annotation (unreviewed entries).

Sub-pathway: D-glycero-alpha-D-manno-heptose 7-phosphate and D-glycero-beta-D-manno-heptose 7-phosphate from sedoheptulose 7-phosphate
Step 1 of 1: D-sedoheptulose-7-phosphate isomerase (EC 5.3.1.28). Genes: gmhA (PAU_03260, C7BI06)
  2 D-sedoheptulose 7-phosphate = D-glycero-alpha-D-manno-heptose 7-phosphate + D-glycero-beta-D-manno-heptose 7-phosphate [RHEA:27489]
